A KEGG organism pathway
Organism: Acinetobacter vivianii (Prokaryotes > Bacteria > other Gammaproteobacteria > Acinetobacter)
Projected from a reference pathway through KEGG orthologs, so not all of it need apply to this organism.

[Reaction sequence 1]
1. Phosphoenolpyruvate + D-Erythrose 4-phosphate => 2-Dehydro-3-deoxy-D-arabino-heptonate 7-phosphate. Phosphoenolpyruvate + D-Erythrose 4-phosphate + H2O <=> 2-Dehydro-3-deoxy-D-arabino-heptonate 7-phosphate + Orthophosphate (R01826, EC 2.5.1.54). Catalysed by 3-deoxy-7-phosphoheptulonate synthase: LF296_08455, LF296_09370.
2. 2-Dehydro-3-deoxy-D-arabino-heptonate 7-phosphate => 3-Dehydroquinate. 2-Dehydro-3-deoxy-D-arabino-heptonate 7-phosphate <=> 3-Dehydroquinate + Orthophosphate (R03083, EC 4.2.3.4). Catalysed by 3-dehydroquinate synthase: aroB (LF296_01430).
3. 3-Dehydroquinate <=> 3-Dehydroshikimate. 3-Dehydroquinate <=> 3-Dehydroshikimate + H2O (R03084, EC 4.2.1.10). Catalysed by 3-dehydroquinate dehydratase I: aroD (LF296_10825); 3-dehydroquinate dehydratase II: aroQ (LF296_07905).
4. 3-Dehydroshikimate <=> Shikimate. Shikimate + NADP+ <=> 3-Dehydroshikimate + NADPH + H+ (R02413, EC 1.1.1.25). Catalysed by shikimate dehydrogenase: aroE (LF296_01870).
5. Shikimate => Shikimate 3-phosphate. ATP + Shikimate <=> ADP + Shikimate 3-phosphate (R02412, EC 2.7.1.71). Catalysed by shikimate kinase: aroK (LF296_01425).
6. Shikimate 3-phosphate <=> 5-O-(1-Carboxyvinyl)-3-phosphoshikimate. Phosphoenolpyruvate + Shikimate 3-phosphate <=> Orthophosphate + 5-O-(1-Carboxyvinyl)-3-phosphoshikimate (R03460, EC 2.5.1.19). Catalysed by cyclohexadieny/prephenate dehydrogenase / 3-phosphoshikimate 1-carboxyvinyltransferase: LF296_09950.
7. 5-O-(1-Carboxyvinyl)-3-phosphoshikimate => Chorismate. 5-O-(1-Carboxyvinyl)-3-phosphoshikimate <=> Chorismate + Orthophosphate (R01714, EC 4.2.3.5). Catalysed by chorismate synthase: aroC (LF296_08665).

[Reaction sequence 2]
1. Chorismate => Anthranilate. Chorismate + Ammonia <=> Anthranilate + Pyruvate + H2O (R00985, EC 4.1.3.27). Catalysed by anthranilate synthase component I: trpE (LF296_17045); anthranilate synthase component II: LF296_13185. Alternatively: Chorismate + L-Glutamine <=> Anthranilate + Pyruvate + L-Glutamate (R00986, EC 4.1.3.27). Catalysed by anthranilate synthase component I: trpE; anthranilate synthase component II: LF296_13185.
2. Anthranilate <=> N-(5-Phospho-D-ribosyl)anthranilate. N-(5-Phospho-D-ribosyl)anthranilate + Diphosphate <=> Anthranilate + 5-Phospho-alpha-D-ribose 1-diphosphate (R01073, EC 2.4.2.18). Catalysed by anthranilate phosphoribosyltransferase: trpD (LF296_13205).
3. N-(5-Phospho-D-ribosyl)anthranilate <=> 1-(2-Carboxyphenylamino)-1-deoxy-D-ribulose 5-phosphate (R03509, EC 5.3.1.24). Catalysed by phosphoribosylanthranilate isomerase: LF296_15380.
4. 1-(2-Carboxyphenylamino)-1-deoxy-D-ribulose 5-phosphate <=> Indoleglycerol phosphate. 1-(2-Carboxyphenylamino)-1-deoxy-D-ribulose 5-phosphate <=> Indoleglycerol phosphate + CO2 + H2O (R03508, EC 4.1.1.48). Catalysed by indole-3-glycerol phosphate synthase: trpC (LF296_13210).
5. Indoleglycerol phosphate <=> L-Tryptophan. L-Serine + Indoleglycerol phosphate <=> L-Tryptophan + D-Glyceraldehyde 3-phosphate + H2O (R02722, EC 4.2.1.20). Catalysed by tryptophan synthase alpha chain: trpA (LF296_15335); tryptophan synthase beta chain: trpB (LF296_08655), trpB (LF296_15375).

[Reaction sequence 3]
1. Chorismate <=> Prephenate (R01715, EC 5.4.99.5). Catalysed by chorismate mutase / prephenate dehydratase: pheA (LF296_09955).
2. Prephenate => Phenylpyruvate. Prephenate <=> Phenylpyruvate + H2O + CO2 (R01373, EC 4.2.1.51). Catalysed by chorismate mutase / prephenate dehydratase: pheA.
3. Phenylpyruvate <=> L-Phenylalanine. L-Phenylalanine + 2-Oxoglutarate <=> Phenylpyruvate + L-Glutamate (R00694, EC 2.6.1.1, 2.6.1.57, 2.6.1.9). Catalysed by aspartate aminotransferase: LF296_13105; histidinol-phosphate aminotransferase: hisC (LF296_03635); aromatic-amino-acid transaminase: LF296_17955.

[Reaction sequence 4]
1. Chorismate <=> Prephenate. Reaction R01715 (pheA), as in step 1 of reaction sequence 3.
2. Prephenate => L-Arogenate. Oxaloacetate + L-Arogenate <=> L-Aspartate + Prephenate (R01731, EC 2.6.1.57). Catalysed by aromatic-amino-acid transaminase: LF296_17955.
3. L-Arogenate => L-Tyrosine. L-Arogenate + NAD+ <=> L-Tyrosine + CO2 + NADH + H+ (R00732, EC 1.3.1.43). Catalysed by cyclohexadieny/prephenate dehydrogenase / 3-phosphoshikimate 1-carboxyvinyltransferase: LF296_09950.

[Reaction sequence 5]
1. Chorismate <=> Prephenate. Reaction R01715 (pheA), as in step 1 of reaction sequence 3.
2. Prephenate <=> 3-(4-Hydroxyphenyl)pyruvate. Prephenate + NAD+ <=> 3-(4-Hydroxyphenyl)pyruvate + CO2 + NADH + H+ (R01728, EC 1.3.1.12). Catalysed by cyclohexadieny/prephenate dehydrogenase / 3-phosphoshikimate 1-carboxyvinyltransferase: LF296_09950.
3. 3-(4-Hydroxyphenyl)pyruvate <=> L-Tyrosine. L-Tyrosine + 2-Oxoglutarate <=> 3-(4-Hydroxyphenyl)pyruvate + L-Glutamate (R00734, EC 2.6.1.1, 2.6.1.57, 2.6.1.9). Catalysed by aspartate aminotransferase: LF296_13105; histidinol-phosphate aminotransferase: hisC; aromatic-amino-acid transaminase: LF296_17955.

[Further reactions]
* L-Arogenate => L-Phenylalanine. L-Arogenate <=> L-Phenylalanine + H2O + CO2 (R00691, EC 4.2.1.51). Catalysed by chorismate mutase / prephenate dehydratase: pheA.
* 3-Dehydroshikimate => 3,4-Dihydroxybenzoate. 3-Dehydroshikimate <=> 3,4-Dihydroxybenzoate + H2O (R01627, EC 4.2.1.118). Catalysed by 3-dehydroshikimate dehydratase: LF296_10820.
* Shikimate <=> 3-Dehydroshikimate. Shikimate + PQQ <=> 3-Dehydroshikimate + PQQH2 (R02415, EC 1.1.5.8). Catalysed by quinate dehydrogenase (quinone): LF296_10810.
* Indoleglycerol phosphate <=> Indole. Indoleglycerol phosphate <=> Indole + D-Glyceraldehyde 3-phosphate (R02340, EC 4.2.1.20). Catalysed by tryptophan synthase alpha chain: trpA; tryptophan synthase beta chain: trpB.
* Indole => L-Tryptophan. L-Serine + Indole <=> L-Tryptophan + H2O (R00674, EC 4.2.1.20). Catalysed by tryptophan synthase alpha chain: trpA; tryptophan synthase beta chain: trpB.
* Quinate <=> 3-Dehydroquinate. Quinate + PQQ <=> PQQH2 + 3-Dehydroquinate (R01873, EC 1.1.5.8). Catalysed by quinate dehydrogenase (quinone): LF296_10810.

The pathway described above: Phenylalanine, tyrosine and tryptophan biosynthesis - Acinetobacter vivianii
KEGG pathway aviv00400
Class: Metabolism > Amino acid metabolism

[Modules complete in this genome]
* Shikimate pathway, phosphoenolpyruvate + erythrose-4P => chorismate (M00022)
* Tryptophan biosynthesis, chorismate => tryptophan (M00023)
* Phenylalanine biosynthesis, chorismate => phenylpyruvate => phenylalanine (M00024)
* Tyrosine biosynthesis, chorismate => arogenate => tyrosine (M00040)
